Pathway: Two-component system - Pseudoduganella lutea
KEGG pathway plue02020
Organism: Pseudoduganella lutea (Prokaryotes > Bacteria > Betaproteobacteria > Pseudoduganella)
The steps and any description are KEGG's general ones. This genome's genes are matched to them by orthology.
Only part of this genome's gene assignments is listed here.
Class: Environmental Information Processing > Signal transduction

Two-component signal transduction systems enable bacteria to sense, respond, and adapt to changes in their environment or in their intracellular state. Each two-component system consists of a sensor protein-histidine kinase (HK) and a response regulator (RR). In the prototypical two-component pathway, the sensor HK phosphorylates its own conserved His residue in response to a signal(s) in the environment. Subsequently, the phosphoryl group of HK is transferred onto a specific Asp residue on the RR. The activated RR can then effect changes in cellular physiology, often by regulating gene expression. Two-component pathways thus often enable cells to sense and respond to stimuli by inducing changes in transcription.

## Interactions and regulation (reference wiring, genes placed by orthology)
* Key: -> activation, -| inhibition, => induced expression, =| repressed expression, --- binding, -+- dissociation, ..> indirect effect, -/- lost interaction, ... state change.
* Orthophosphate is linked to phoR (relation type not given)
* kdpE => kdpA; kdpB; kdpC
* EWM63_16830 [pilS] -> the complex of EWM63_16835 [pilR] + EWM63_10495 [rpoN] (phosphorylation)
* the complex of cheA + EWM63_12850 [mcp] group (EWM63_12850 [mcp], EWM63_19370 [mcp], EWM63_25480 [mcp], EWM63_28530 [mcp], EWM63_28570 [mcp]) -> EWM63_21785 [cheB]; EWM63_23330 [cheV] (phosphorylation)
* EWM63_21785 [cheB] -| EWM63_12850 [mcp] group (demethylation)
* EWM63_21775 [cheR] -> EWM63_12850 [mcp] group (methylation)
* EWM63_05165 [wspA] -> cheB (phosphorylation)
* cheB -| EWM63_05165 [wspA] (demethylation)
* flgM -| EWM63_18995 [fliA]/EWM63_23870 [fliA]

## Genes
* ccoN (EWM63_13325): cytochrome c oxidase cbb3-type subunit I [K00404; EC 7.1.1.9]
* ccoO (EWM63_13320): cytochrome c oxidase cbb3-type subunit II [K00405]
* ccoP (EWM63_13310): cytochrome c oxidase cbb3-type subunit III [K00406]
* petA (EWM63_11705): ubiquinol-cytochrome c reductase iron-sulfur subunit [K00411; EC 7.1.1.8]
* EWM63_21775: chemotaxis protein CheR [K00575; EC 2.1.1.80]
* EWM63_24340: [protein-PII] uridylyltransferase [K00990; EC 2.7.7.59]
* EWM63_22670: alkaline phosphatase [K01077; EC 3.1.3.1]
* EWM63_14710: alkaline phosphatase [K01113; EC 3.1.3.1]
* EWM63_07680: cellulase [K01179; EC 3.2.1.4]
* kdpA (EWM63_16695): potassium-transporting ATPase potassium-binding subunit [K01546]
* kdpB (EWM63_16700): potassium-transporting ATPase ATP-binding subunit [K01547; EC 7.2.2.6]
* kdpC (EWM63_16705): potassium-transporting ATPase KdpC subunit [K01548]
* pstS (EWM63_02585): phosphate transport system substrate-binding protein [K02040]
* cpaB (EWM63_03790): pilus assembly protein CpaB [K02279]
* cpaB (EWM63_11790): pilus assembly protein CpaB [K02279]
* dnaA (EWM63_14445): chromosomal replication initiator protein [K02313]
* flgM (EWM63_19015): negative regulator of flagellin synthesis FlgM [K02398]
* flgM (EWM63_23855): negative regulator of flagellin synthesis FlgM [K02398]
* EWM63_18995: RNA polymerase sigma factor FliA [K02405]
* EWM63_23870: FliA/WhiG family RNA polymerase sigma factor [K02405]
* EWM63_16835: sigma-54-dependent Fis family transcriptional regulator [K02667]
* EWM63_16830: two-component sensor histidine kinase [K02668; EC 2.7.13.3]
* EWM63_10495: RNA polymerase factor sigma-54 [K03092]
* EWM63_12850: methyl-accepting chemotaxis protein [K03406]
* EWM63_19370: HAMP domain-containing protein [K03406]
* EWM63_25480: HAMP domain-containing protein [K03406]
* EWM63_28530: HAMP domain-containing protein [K03406]
* EWM63_28570: HAMP domain-containing protein [K03406]
* cheA (EWM63_21760): chemotaxis protein CheA [K03407; EC 2.7.13.3]
* EWM63_21785: chemotaxis response regulator protein-glutamate methylesterase [K03412; EC 3.1.1.61, 3.5.1.44]
* EWM63_23330: chemotaxis signal transduction protein CheV [K03415]
* uraH (EWM63_03320): 5-hydroxyisourate hydrolase [K07127; EC 3.5.2.17]
* uraH (EWM63_26115): 5-hydroxyisourate hydrolase [K07127; EC 3.5.2.17]
* phoR (EWM63_02555): two-component system, OmpR family, phosphate regulon sensor histidine kinase PhoR [K07636; EC 2.7.13.3]
* EWM63_22780: two-component system, OmpR family, sensor histidine kinase VicK [K07652; EC 2.7.13.3]
* ompR (EWM63_21500): two-component system, OmpR family, phosphate regulon response regulator OmpR [K07659]
* EWM63_03330: response regulator [K07665]
* kdpE (EWM63_16715): two-component system, OmpR family, KDP operon response regulator KdpE [K07667]
* ntrC (EWM63_07475): two-component system, NtrC family, nitrogen regulation response regulator GlnG [K07712]
* oxlT (EWM63_10200): MFS transporter, OFA family, oxalate/formate antiporter [K08177]
* EWM63_06840: 4Fe-4S dicluster domain-containing protein [K08358]
* EWM63_16410: twin-arginine translocation signal domain-containing protein [K11688]
* EWM63_03820: type II secretion system F family protein [K12511]
* EWM63_05165: HAMP domain-containing protein [K13487]
* cheB (EWM63_05190): two-component system, chemotaxis family, response regulator WspF [K13491; EC 3.1.1.61]
* EWM63_01010: sigma-70 family RNA polymerase sigma factor [K23514]
